Organism: Salvia bowleyana
Source: MapMan bin assignment (PLAZA 5.0)

Genes assigned to this bin (6):
SalBow6G4137, SalBow2G2312, SalBow3G4654, SalBow3G3706, SalBow6G1895, SalBow6G0297

MapMan bin: Carbohydrate metabolism > sucrose metabolism > degradation > fructose kinase
Identifier: 3.1.4.4
Parent bin: Carbohydrate metabolism > sucrose metabolism > degradation
